Organism: Medioppia subpectinata. Proteins placed by automatic annotation (unreviewed entries).

Member: protein xylosyltransferase (EC 2.4.2.26). Genes: OSB1V03_LOCUS13826 (A0A7R9L1M2), OSB1V03_LOCUS21665 (A0A7R9QK84)
  L-seryl-[protein] + UDP-alpha-D-xylose = 3-O-(beta-D-xylosyl)-L-seryl-[protein] + UDP + H(+) [RHEA:50192]

Pathway: chondroitin sulfate biosynthesis (glycan metabolism) in Medioppia subpectinata.
